A KEGG organism pathway
Organism: Streptomyces argyrophylli (Prokaryotes > Bacteria > Actinomycetota > Streptomyces)
Genes are placed on KEGG's reference pathway by orthology. The organism may not use every step.

## Reaction sequence 1 (genes listed for only part of it)
1. Sulfur-carrier protein => Adenylyl-[sulfur-carrier protein]. Reaction R07459. No gene is listed for this step.
2. Adenylyl-[sulfur-carrier protein] => Thiocarboxy-[sulfur-carrier protein]. Reaction R07461. No gene is listed for this step.
3. New starting compound: Glycine => Iminoglycine. Glycine + Oxygen <=> Iminoglycine + Hydrogen peroxide (R07463, EC 1.4.3.19). Catalysed by glycine oxidase: thiO (HKX69_25395).
4. 1-Deoxy-D-xylulose 5-phosphate + Iminoglycine + Thiocarboxy-[sulfur-carrier protein] => 2-[(2R,5Z)-2-Carboxy-4-methylthiazol-5(2H)-ylidene]ethyl phosphate. 1-Deoxy-D-xylulose 5-phosphate + Iminoglycine + Thiocarboxy-[sulfur-carrier protein] <=> 2-[(2R,5Z)-2-Carboxy-4-methylthiazol-5(2H)-ylidene]ethyl phosphate + Sulfur-carrier protein + 2 H2O (R10247, EC 2.8.1.10). Catalysed by thiazole synthase: HKX69_25385.
5. 2-[(2R,5Z)-2-Carboxy-4-methylthiazol-5(2H)-ylidene]ethyl phosphate => 2-(2-Carboxy-4-methylthiazol-5-yl)ethyl phosphate. Reaction R09977. No gene is listed for this step.
6. New starting compound: Aminoimidazole ribotide => 4-Amino-2-methyl-5-(phosphooxymethyl)pyrimidine. Aminoimidazole ribotide + S-Adenosyl-L-methionine <=> 4-Amino-2-methyl-5-(phosphooxymethyl)pyrimidine + 5'-Deoxyadenosine + L-Methionine + Formate + CO (R03472, EC 4.1.99.17). Catalysed by phosphomethylpyrimidine synthase: thiC (HKX69_17625).
7. 4-Amino-2-methyl-5-(phosphooxymethyl)pyrimidine => 4-Amino-5-hydroxymethyl-2-methylpyrimidine diphosphate. ATP + 4-Amino-2-methyl-5-(phosphooxymethyl)pyrimidine <=> ADP + 4-Amino-5-hydroxymethyl-2-methylpyrimidine diphosphate (R04509, EC 2.7.4.7). Catalysed by hydroxymethylpyrimidine/phosphomethylpyrimidine kinase: thiD (HKX69_09775).
8. 4-Amino-5-hydroxymethyl-2-methylpyrimidine diphosphate + 2-(2-Carboxy-4-methylthiazol-5-yl)ethyl phosphate => Thiamin monophosphate. 4-Amino-5-hydroxymethyl-2-methylpyrimidine diphosphate + 2-(2-Carboxy-4-methylthiazol-5-yl)ethyl phosphate <=> Thiamin monophosphate + Diphosphate + CO2 (R10712, EC 2.5.1.3). Catalysed by thiamine-phosphate pyrophosphorylase: HKX69_25415.
9. Thiamin monophosphate => Thiamin diphosphate. ATP + Thiamin monophosphate <=> ADP + Thiamin diphosphate (R00617, EC 2.7.4.16). Catalysed by thiamine-monophosphate kinase: HKX69_09780.

## Reaction sequence 2 (genes listed for only part of it)
1. 5-(2-Hydroxyethyl)-4-methylthiazole => 4-Methyl-5-(2-phosphooxyethyl)thiazole. Reaction R04448. No gene is listed for this step.
2. New starting compound: 4-Amino-5-hydroxymethyl-2-methylpyrimidine => 4-Amino-2-methyl-5-(phosphooxymethyl)pyrimidine. ATP + 4-Amino-5-hydroxymethyl-2-methylpyrimidine <=> ADP + 4-Amino-2-methyl-5-(phosphooxymethyl)pyrimidine (R03471, EC 2.7.1.49). Catalysed by hydroxymethylpyrimidine/phosphomethylpyrimidine kinase: thiD.
3. 4-Amino-2-methyl-5-(phosphooxymethyl)pyrimidine => 4-Amino-5-hydroxymethyl-2-methylpyrimidine diphosphate. Reaction R04509 (thiD), as in step 7 of reaction sequence 1.
4. 4-Amino-5-hydroxymethyl-2-methylpyrimidine diphosphate + 4-Methyl-5-(2-phosphooxyethyl)thiazole => Thiamin monophosphate. 4-Amino-5-hydroxymethyl-2-methylpyrimidine diphosphate + 4-Methyl-5-(2-phosphooxyethyl)thiazole <=> Diphosphate + Thiamin monophosphate (R03223, EC 2.5.1.3). Catalysed by thiamine-phosphate pyrophosphorylase: HKX69_25415.

## Further reactions
- Thiamin monophosphate => Thiamine. Thiamin monophosphate + H2O <=> Thiamine + Orthophosphate (R02135, EC 3.1.3.1, 3.1.3.100). Catalysed by alkaline phosphatase: HKX69_03155; ribosome biogenesis GTPase / thiamine phosphate phosphatase: rsgA (HKX69_07010), rsgA (HKX69_11595).
- Thiamin diphosphate => Thiamin monophosphate. Thiamin diphosphate + H2O <=> Thiamin monophosphate + Orthophosphate (R00615, EC 3.6.1.-). Catalysed by ribosome biogenesis GTPase / thiamine phosphate phosphatase: rsgA.
- Thiamin diphosphate => Thiamin triphosphate. Thiamin diphosphate + ADP <=> Thiamin triphosphate + AMP (R11319, EC 2.7.4.3). Catalysed by adenylate kinase: HKX69_13935.
- D-Glyceraldehyde 3-phosphate + Pyruvate => 1-Deoxy-D-xylulose 5-phosphate. Pyruvate + D-Glyceraldehyde 3-phosphate <=> 1-Deoxy-D-xylulose 5-phosphate + CO2 (R05636, EC 2.2.1.7). Catalysed by 1-deoxy-D-xylulose-5-phosphate synthase: HKX69_04495, HKX69_07650.
- [Enzyme]-cysteine + L-Cysteine => [Enzyme]-S-sulfanylcysteine. [Enzyme]-cysteine + L-Cysteine <=> [Enzyme]-S-sulfanylcysteine + L-Alanine (R07460, EC 2.8.1.7). Catalysed by cysteine desulfurase: HKX69_10260, HKX69_25160.

## Compounds on the reference map, across all species
NAD+; Pyridoxal phosphate; Pyruvate; Glycine; Thiamin diphosphate; L-Tyrosine; L-Cysteine; D-Glyceraldehyde 3-phosphate; Thiamine; Thiamin monophosphate; 4-Amino-5-hydroxymethyl-2-methylpyrimidine; Thiamine acetic acid; Thiamin triphosphate; Aminoimidazole ribotide; 5-(2-Hydroxyethyl)-4-methylthiazole; 4-Methyl-5-(2-phosphooxyethyl)thiazole; 4-Amino-2-methyl-5-(phosphooxymethyl)pyrimidine; 4-Amino-5-hydroxymethyl-2-methylpyrimidine diphosphate; Thiamine aldehyde; 1-Deoxy-D-xylulose 5-phosphate; Iminoglycine; Sulfur-carrier protein; [Enzyme]-cysteine; [Enzyme]-S-sulfanylcysteine; Adenylyl-[sulfur-carrier protein]; Thiocarboxy-[sulfur-carrier protein]; N-Formyl-4-amino-5-aminomethyl-2-methylpyrimidine; 2-[(2R,5Z)-2-Carboxy-4-methylthiazol-5(2H)-ylidene]ethyl phosphate; 2-(2-Carboxy-4-methylthiazol-5-yl)ethyl phosphate; 4-Amino-5-aminomethyl-2-methylpyrimidine; ADP-5-ethyl-4-methylthiazole-2-carboxylate

Name of this pathway: Thiamine metabolism - Streptomyces argyrophylli
KEGG pathway sarg00730
Class: Metabolism > Metabolism of cofactors and vitamins

## Related pathways
- Glycolysis / Gluconeogenesis; Purine metabolism; Glycine, serine and threonine metabolism; Cysteine and methionine metabolism; Phenylalanine, tyrosine and tryptophan biosynthesis; Vitamin B6 metabolism
